Entner-Doudoroff pathway in Pseudomonas putida KT2440

Genome GCF_000007565.2 (Gammaproteobacteria); 1 of 1 orthologous groups present.

- Eda, 2-keto-3-deoxy-6-phosphogluconate aldolase (COG0800; EC 4.1.2.14): PP_RS05350 (WP_003255037.1, 226 aa)
  2-dehydro-3-deoxy-6-phospho-D-gluconate = D-glyceraldehyde 3-phosphate + pyruvate
